AGORA2 Lachnobacterium bovis AE2004: Glycerophospholipid metabolism (part 1 of 2)
Organism: Lachnobacterium bovis AE2004
161 reactions and 14 genes.
Reactions are grouped by the subsystem they have in other AGORA2 strains.

1. 14-methyl-hexa-decanoyl-ACP[acyl-carrier-protein] transferase (AIHPDCOATA), EC 2.3.1.180
   14-methyl-hexa-decanoyl-ACP + CoA ⇌ acyl carrier protein + fa12coa,Anteiso-C17:0 CoA Anteisoheptadecanoyl-CoA  (cytoplasm)
   Genes: Lachnobacterium_bovis_AE2004__.RAST.CDS.1743

2. 2-methylbutanoyl-CoA[acyl-carrier-protein] transferase (2MBCOATA), EC 2.3.1.180
   2-methylbutanoyl-CoA(4-) + acyl carrier protein ⇌ 2-methylbutanoyl-ACP,2-methylbutyryl-ACP + CoA  (cytoplasm)
   Genes: Lachnobacterium_bovis_AE2004__.RAST.CDS.1743

3. 12-methyl-tetra-decanoyl-ACP[acyl-carrier-protein] transferase (AIPDCOATA), EC 2.3.1.180
   12-methyl-tetra-decanoyl-ACP + CoA ⇌ acyl carrier protein + fa4coa,Anteiso-C15:0 CoA Anteisopentadecanoyl-CoA  (cytoplasm)
   Genes: Lachnobacterium_bovis_AE2004__.RAST.CDS.1743

4. 2-methylpropionyl-CoA[acyl-carrier-protein] transferase (IBCOATA), EC 2.3.1.180
   acyl carrier protein + isobutyryl-CoA(4-) ⇌ 2-methylpropionyl-ACP,isobutyryl-ACP + CoA  (cytoplasm)
   Genes: Lachnobacterium_bovis_AE2004__.RAST.CDS.1743

5. 14-methyl-pentadecanoyl-ACP[acyl-carrier-protein] transferase (IHDCOATA), EC 2.3.1.180
   14-methyl-pentadecanoyl-ACP + CoA ⇌ acyl carrier protein + fa6coa,Iso-C16:0 CoA Isohexadecanoyl-CoA  (cytoplasm)
   Genes: Lachnobacterium_bovis_AE2004__.RAST.CDS.1743

6. 15-methyl-hexa-decanoyl-ACP[acyl-carrier-protein] transferase (IHPDCOATA), EC 2.3.1.180
   15-methyl-hexa-decanoyl-ACP + CoA ⇌ acyl carrier protein + fa11coa, Iso-C17:0 CoA Isoheptadecanoyl-CoA  (cytoplasm)
   Genes: Lachnobacterium_bovis_AE2004__.RAST.CDS.1743

7. 13-methyl-tetra-decanoyl-ACP[acyl-carrier-protein] transferase (IPDCOATA), EC 2.3.1.180
   13-methyl-tetra-decanoyl-ACP + CoA ⇌ acyl carrier protein + fa3coa,Iso-C15:0 CoA Isopentadecanoyl-CoA  (cytoplasm)
   Genes: Lachnobacterium_bovis_AE2004__.RAST.CDS.1743

8. 12-methyl-tridecanoyl-ACP[acyl-carrier-protein] transferase (ITDCOATA), EC 2.3.1.180
   12-methyl-tridecanoyl-ACP + CoA ⇌ acyl carrier protein + fa1coa,Iso-C14:0 CoA Isotetradecanoyl-CoA  (cytoplasm)
   Genes: Lachnobacterium_bovis_AE2004__.RAST.CDS.1743

9. 3-methylbutanoyl-CoA[acyl-carrier-protein] transferase (IVCOATA), EC 2.3.1.180
   acyl carrier protein + Isovaleryl-CoA ⇌ 3-methylbutanoyl-ACP,isovaleryl-ACP + CoA  (cytoplasm)
   Genes: Lachnobacterium_bovis_AE2004__.RAST.CDS.1743

10. hexadecanoyl-ACP[acyl-carrier-protein] transferase (PMTCOATA), EC 2.3.1.180
   CoA + Palmitoyl-ACP (n-C16:0ACP) ⇌ acyl carrier protein + Palmitoyl-CoA (n-C16:0CoA)  (cytoplasm)
   Genes: Lachnobacterium_bovis_AE2004__.RAST.CDS.1743

11. stearyl-ACP[acyl-carrier-protein] transferase (STCOATA), EC 2.3.1.180
   CoA + Octadecanoyl-ACP (n-C18:0ACP) ⇌ acyl carrier protein + Stearoyl-CoA (n-C18:0CoA)  (cytoplasm)
   Genes: Lachnobacterium_bovis_AE2004__.RAST.CDS.1743

12. tetradecanoyl-ACP[acyl-carrier-protein] transferase (TDCOATA), EC 2.3.1.180
   CoA + Myristoyl-ACP (n-C14:0ACP) ⇌ acyl carrier protein + Tetradecanoyl-CoA (n-C14:0CoA)  (cytoplasm)
   Genes: Lachnobacterium_bovis_AE2004__.RAST.CDS.1743

13. myristoyl-1-acylglycerol-3-phosphate O-acyltransferase (ACOAAGPAT140), EC 2.3.1.51
   1-tetradecanoyl-sn-glycerol 3-phosphate + Tetradecanoyl-CoA (n-C14:0CoA) → CoA + 1,2-ditetradecanoyl-sn-glycerol 3-phosphate  (cytoplasm)
   Genes: Lachnobacterium_bovis_AE2004__.RAST.CDS.2191 or Lachnobacterium_bovis_AE2004__.RAST.CDS.465

14. CDP-diacylglycerol synthetase (n-C14:0) (DASYN140), EC 2.7.7.41
   CTP + H+ + 1,2-ditetradecanoyl-sn-glycerol 3-phosphate → CDP-1,2-ditetradecanoylglycerol + Diphosphate  (cytoplasm)
   Genes: Lachnobacterium_bovis_AE2004__.RAST.CDS.2091

15. Phosphatidylglycerol synthase (n-C14:0) (PGSA140), EC 2.7.8.5
   CDP-1,2-ditetradecanoylglycerol + Glycerol 3-phosphate → CMP + H+ + Phosphatidylglycerophosphate (ditetradecanoyl, n-C14:0)  (cytoplasm)
   Genes: Lachnobacterium_bovis_AE2004__.RAST.CDS.2164

16. phosphatidylglycerol phosphate phosphatase (n-C14:0) (PGPP140), EC 3.1.3.27
   H2O + Phosphatidylglycerophosphate (ditetradecanoyl, n-C14:0) → Phosphatidylglycerol (ditetradecanoyl, n-C14:0) + phosphate  (cytoplasm)
   Genes: Lachnobacterium_bovis_AE2004__.RAST.CDS.1494

17. myristoyl-cardiolipin synthase (CLPNS140), EC 2.7.8.-
   2 Phosphatidylglycerol (ditetradecanoyl, n-C14:0) ⇌ cardiolipin (tetratetradecanoyl, n-C14:0) + Glycerol  (cytoplasm)
   Genes: Lachnobacterium_bovis_AE2004__.RAST.CDS.2116

18. palmitoyl-cardiolipin synthase (CLPNS160), EC 2.7.8.-
   2 Phosphatidylglycerol (dihexadecanoyl, n-C16:0) ⇌ cardiolipin (tetrahexadecanoyl, n-C16:0) + Glycerol  (cytoplasm)
   Genes: Lachnobacterium_bovis_AE2004__.RAST.CDS.2116

19. stearoyl-cardiolipin synthase (CLPNS180), EC 2.7.8.-
   2 Phosphatidylglycerol (dioctadecanoyl, n-C18:0) ⇌ cardiolipin (tetraoctadecanoyl, n-C18:0) + Glycerol  (cytoplasm)
   Genes: Lachnobacterium_bovis_AE2004__.RAST.CDS.2116

20. anteisopentadecanoyl-cardiolipin synthase (CLPNSAI15), EC 2.7.8.-
   2 Phosphatidylglycerol (12-methyl-tetradecanoyl, anteiso-C15) ⇌ cardiolipin (12-methyl-tetradecanoyl, anteiso-C15) + Glycerol  (cytoplasm)
   Genes: Lachnobacterium_bovis_AE2004__.RAST.CDS.2116

21. anteisoheptadecanoyl-cardiolipin synthase (CLPNSAI17), EC 2.7.8.-
   2 Phosphatidylglycerol (14-methyl-hexadecanoyl, anteiso-C17) ⇌ cardiolipin (14-methyl-hexadecanoyl, anteiso-C17) + Glycerol  (cytoplasm)
   Genes: Lachnobacterium_bovis_AE2004__.RAST.CDS.2116

22. isotetradecanoyl-cardiolipin synthase (CLPNSI14), EC 2.7.8.-
   2 Phosphatidylglycerol (12-methyltridecanoyl, iso-C14) ⇌ cardiolipin (12-methyl-tridecanoyl, iso-C14) + Glycerol  (cytoplasm)
   Genes: Lachnobacterium_bovis_AE2004__.RAST.CDS.2116

23. isopentadecanoyl-cardiolipin synthase (CLPNSI15), EC 2.7.8.-
   2 Phosphatidylglycerol (13-methyltetradecanoyl, iso-C15) ⇌ cardiolipin (13-methyl-tetradecanoyl, iso-C15) + Glycerol  (cytoplasm)
   Genes: Lachnobacterium_bovis_AE2004__.RAST.CDS.2116

24. isohexadecanoyl-cardiolipin synthase (CLPNSI16), EC 2.7.8.-
   2 Phosphatidylglycerol (14-methylpentadecanoyl, iso-C16) ⇌ cardiolipin (14-methyl-pentadecanoyl, iso-C16) + Glycerol  (cytoplasm)
   Genes: Lachnobacterium_bovis_AE2004__.RAST.CDS.2116

25. isoheptadecanoyl-cardiolipin synthase (CLPNSI17), EC 2.7.8.-
   2 Phosphatidylglycerol (15-methyl-hexadecanoyl, iso-C17) ⇌ cardiolipin (15-methyl-hexadecanoyl, iso-C17) + Glycerol  (cytoplasm)
   Genes: Lachnobacterium_bovis_AE2004__.RAST.CDS.2116

26. Glycerol Kinase (GLYK), EC 2.7.1.30
   ATP + Glycerol → ADP + Glycerol 3-phosphate + H+  (cytoplasm)
   Genes: Lachnobacterium_bovis_AE2004__.RAST.CDS.1374

27. glycerol-3-phosphate acyltransferase (C12:0) (G3PAT120), EC 2.3.1.15
   Dodecanoyl-ACP (n-C12:0ACP) + Glycerol 3-phosphate → 1-acyl-sn-glycerol 3-phosphate(2-) + acyl carrier protein  (cytoplasm)
   Genes: Lachnobacterium_bovis_AE2004__.RAST.CDS.1964 and Lachnobacterium_bovis_AE2004__.RAST.CDS.1987

28. 1-tetradecanoyl-sn-glycerol 3-phosphate O-acyltransferase (n-C12:0) (AGPAT120), EC 2.3.1.51
   1-acyl-sn-glycerol 3-phosphate(2-) + Dodecanoyl-ACP (n-C12:0ACP) → acyl carrier protein + 1,2-didodecanoyl-sn-glycerol 3-phosphate  (cytoplasm)
   Genes: Lachnobacterium_bovis_AE2004__.RAST.CDS.465 or Lachnobacterium_bovis_AE2004__.RAST.CDS.2191

29. CDP-diacylglycerol synthetase (n-C12:0) (DASYN120), EC 2.7.7.41
   CTP + H+ + 1,2-didodecanoyl-sn-glycerol 3-phosphate → CDP-1,2-didodecanoylglycerol + Diphosphate  (cytoplasm)
   Genes: Lachnobacterium_bovis_AE2004__.RAST.CDS.2091

30. Phosphatidylglycerol synthase (n-C12:0) (PGSA120), EC 2.7.8.5
   CDP-1,2-didodecanoylglycerol + Glycerol 3-phosphate → CMP + H+ + Phosphatidylglycerophosphate (didodecanoyl, n-C12:0)  (cytoplasm)
   Genes: Lachnobacterium_bovis_AE2004__.RAST.CDS.2164

31. phosphatidylglycerol phosphate phosphatase (n-C14:0) (PGPP120), EC 3.1.3.27
   H2O + Phosphatidylglycerophosphate (didodecanoyl, n-C12:0) → Phosphatidylglycerol (didodecanoyl, n-C12:0) + phosphate  (cytoplasm)
   Genes: Lachnobacterium_bovis_AE2004__.RAST.CDS.1494

32. Phosphatidylserine syntase (n-C12:0) (PSSA120), EC 2.7.8.8
   CDP-1,2-didodecanoylglycerol + L-serine → CMP + H+ + phosphatidylserine (didodecanoyl, n-C12:0)  (cytoplasm)
   Genes: Lachnobacterium_bovis_AE2004__.RAST.CDS.831

33. Phosphatidylserine decarboxylase (n-C12:0) (PSD120), EC 4.1.1.65
   H+ + phosphatidylserine (didodecanoyl, n-C12:0) → CO2 + phosphatidylethanolamine (didodecanoyl, n-C12:0)  (cytoplasm)
   Genes: Lachnobacterium_bovis_AE2004__.RAST.CDS.832

34. Lysophospholipase L1 (2-acylglycerophosphotidate, n-C12:0) (LPLIPAL1A120), EC 3.1.1.5
   1-acyl-sn-glycerol 3-phosphate(2-) + H2O → laurate + Glycerol 3-phosphate + H+  (cytoplasm)
   Genes: Lachnobacterium_bovis_AE2004__.RAST.CDS.1575

35. glycerol-3-phosphate acyltransferase (C14:0) (G3PAT140), EC 2.3.1.15
   Glycerol 3-phosphate + Myristoyl-ACP (n-C14:0ACP) → 1-tetradecanoyl-sn-glycerol 3-phosphate + acyl carrier protein  (cytoplasm)
   Genes: Lachnobacterium_bovis_AE2004__.RAST.CDS.1987 and Lachnobacterium_bovis_AE2004__.RAST.CDS.1964

36. 1-tetradecanoyl-sn-glycerol 3-phosphate O-acyltransferase (n-C14:0) (AGPAT140), EC 2.3.1.51
   1-tetradecanoyl-sn-glycerol 3-phosphate + Myristoyl-ACP (n-C14:0ACP) → acyl carrier protein + 1,2-ditetradecanoyl-sn-glycerol 3-phosphate  (cytoplasm)
   Genes: Lachnobacterium_bovis_AE2004__.RAST.CDS.465 or Lachnobacterium_bovis_AE2004__.RAST.CDS.2191

37. Lysophospholipase L1 (2-acylglycerophosphotidate, n-C14:0) (LPLIPAL1A140), EC 3.1.1.5
   1-tetradecanoyl-sn-glycerol 3-phosphate + H2O → Glycerol 3-phosphate + H+ + tetradecanoate (n-C14:0)  (cytoplasm)
   Genes: Lachnobacterium_bovis_AE2004__.RAST.CDS.1575

38. glycerol-3-phosphate acyltransferase (C14:1) (G3PAT141), EC 2.3.1.15
   Glycerol 3-phosphate + cis-tetradec-7-enoyl-[acyl-carrier protein] (n-C14:1) → 1-tetradec-7-enoyl-sn-glycerol 3-phosphate + acyl carrier protein  (cytoplasm)
   Genes: Lachnobacterium_bovis_AE2004__.RAST.CDS.1987 and Lachnobacterium_bovis_AE2004__.RAST.CDS.1964

39. 1-tetradec-7-enoyl-sn-glycerol 3-phosphate O-acyltransferase (n-C14:1) (AGPAT141), EC 2.3.1.51
   1-tetradec-7-enoyl-sn-glycerol 3-phosphate + cis-tetradec-7-enoyl-[acyl-carrier protein] (n-C14:1) → acyl carrier protein + 1,2-ditetradec-7-enoyl-sn-glycerol 3-phosphate  (cytoplasm)
   Genes: Lachnobacterium_bovis_AE2004__.RAST.CDS.465 or Lachnobacterium_bovis_AE2004__.RAST.CDS.2191

40. CDP-diacylglycerol synthetase (n-C14:1) (DASYN141), EC 2.7.7.41
   CTP + H+ + 1,2-ditetradec-7-enoyl-sn-glycerol 3-phosphate → CDP-1,2-ditetradec-7-enoylglycerol + Diphosphate  (cytoplasm)
   Genes: Lachnobacterium_bovis_AE2004__.RAST.CDS.2091

41. Phosphatidylglycerol synthase (n-C14:1) (PGSA141), EC 2.7.8.5
   CDP-1,2-ditetradec-7-enoylglycerol + Glycerol 3-phosphate → CMP + H+ + Phosphatidylglycerophosphate (ditetradec-7-enoyl, n-C14:1)  (cytoplasm)
   Genes: Lachnobacterium_bovis_AE2004__.RAST.CDS.2164

42. phosphatidylglycerol phosphate phosphatase (n-C14:1) (PGPP141), EC 3.1.3.27
   H2O + Phosphatidylglycerophosphate (ditetradec-7-enoyl, n-C14:1) → Phosphatidylglycerol (ditetradec-7-enoyl, n-C14:1) + phosphate  (cytoplasm)
   Genes: Lachnobacterium_bovis_AE2004__.RAST.CDS.1494

43. Phosphatidylserine syntase (n-C14:1) (PSSA141), EC 2.7.8.8
   CDP-1,2-ditetradec-7-enoylglycerol + L-serine → CMP + H+ + phosphatidylserine (ditetradec-7-enoyl, n-C14:1)  (cytoplasm)
   Genes: Lachnobacterium_bovis_AE2004__.RAST.CDS.831

44. Phosphatidylserine decarboxylase (n-C14:1) (PSD141), EC 4.1.1.65
   H+ + phosphatidylserine (ditetradec-7-enoyl, n-C14:1) → CO2 + phosphatidylethanolamine (ditetradec-7-enoyl, n-C14:1)  (cytoplasm)
   Genes: Lachnobacterium_bovis_AE2004__.RAST.CDS.832

45. Lysophospholipase L1 (2-acylglycerophosphotidate, n-C14:1) (LPLIPAL1A141), EC 3.1.1.5
   1-tetradec-7-enoyl-sn-glycerol 3-phosphate + H2O → Glycerol 3-phosphate + H+ + tetradecenoate (n-C14:1)  (cytoplasm)
   Genes: Lachnobacterium_bovis_AE2004__.RAST.CDS.1575

46. glycerol-3-phosphate acyltransferase (C16:0) (G3PAT160), EC 2.3.1.15
   Glycerol 3-phosphate + Palmitoyl-ACP (n-C16:0ACP) → 1-hexadecanoyl-sn-glycerol 3-phosphate + acyl carrier protein  (cytoplasm)
   Genes: Lachnobacterium_bovis_AE2004__.RAST.CDS.1964 and Lachnobacterium_bovis_AE2004__.RAST.CDS.1987

47. palmitoyl-1-acylglycerol-3-phosphate O-acyltransferase (ACOAAGPAT160), EC 2.3.1.51
   1-hexadecanoyl-sn-glycerol 3-phosphate + Palmitoyl-CoA (n-C16:0CoA) → CoA + 1,2-dihexadecanoyl-sn-glycerol 3-phosphate  (cytoplasm)
   Genes: Lachnobacterium_bovis_AE2004__.RAST.CDS.465 or Lachnobacterium_bovis_AE2004__.RAST.CDS.2191

48. CDP-diacylglycerol synthetase (n-C16:0) (DASYN160), EC 2.7.7.41
   CTP + H+ + 1,2-dihexadecanoyl-sn-glycerol 3-phosphate → CDP-1,2-dihexadecanoylglycerol + Diphosphate  (cytoplasm)
   Genes: Lachnobacterium_bovis_AE2004__.RAST.CDS.2091

49. Phosphatidylglycerol synthase (n-C16:0) (PGSA160), EC 2.7.8.5
   CDP-1,2-dihexadecanoylglycerol + Glycerol 3-phosphate → CMP + H+ + Phosphatidylglycerophosphate (dihexadecanoyl, n-C16:0)  (cytoplasm)
   Genes: Lachnobacterium_bovis_AE2004__.RAST.CDS.2164

50. phosphatidylglycerol phosphate phosphatase (n-C16:0) (PGPP160), EC 3.1.3.27
   H2O + Phosphatidylglycerophosphate (dihexadecanoyl, n-C16:0) → Phosphatidylglycerol (dihexadecanoyl, n-C16:0) + phosphate  (cytoplasm)
   Genes: Lachnobacterium_bovis_AE2004__.RAST.CDS.1494

51. Phosphatidylserine syntase (n-C16:0) (PSSA160), EC 2.7.8.8
   CDP-1,2-dihexadecanoylglycerol + L-serine → CMP + H+ + phosphatidylserine (dihexadecanoyl, n-C16:0)  (cytoplasm)
   Genes: Lachnobacterium_bovis_AE2004__.RAST.CDS.831

52. Phosphatidylserine decarboxylase (n-C16:0) (PSD160), EC 4.1.1.65
   H+ + phosphatidylserine (dihexadecanoyl, n-C16:0) → CO2 + phosphatidylethanolamine (dihexadecanoyl, n-C16:0)  (cytoplasm)
   Genes: Lachnobacterium_bovis_AE2004__.RAST.CDS.832

53. 1-hexadecanoyl-sn-glycerol 3-phosphate O-acyltransferase (n-C16:0) (AGPAT160), EC 2.3.1.51
   1-hexadecanoyl-sn-glycerol 3-phosphate + Palmitoyl-ACP (n-C16:0ACP) → acyl carrier protein + 1,2-dihexadecanoyl-sn-glycerol 3-phosphate  (cytoplasm)
   Genes: Lachnobacterium_bovis_AE2004__.RAST.CDS.465 or Lachnobacterium_bovis_AE2004__.RAST.CDS.2191

54. Lysophospholipase L1 (2-acylglycerophosphotidate, n-C16:0) (LPLIPAL1A160), EC 3.1.1.5
   1-hexadecanoyl-sn-glycerol 3-phosphate + H2O → Glycerol 3-phosphate + H+ + Hexadecanoate (n-C16:0)  (cytoplasm)
   Genes: Lachnobacterium_bovis_AE2004__.RAST.CDS.1575

55. glycerol-3-phosphate acyltransferase (C16:1) (G3PAT161), EC 2.3.1.15
   Glycerol 3-phosphate + cis-hexadec-9-enoyl-[acyl-carrier protein] (n-C16:1) → 1-hexadec-9-enoyl-sn-glycerol 3-phosphate + acyl carrier protein  (cytoplasm)
   Genes: Lachnobacterium_bovis_AE2004__.RAST.CDS.1964 and Lachnobacterium_bovis_AE2004__.RAST.CDS.1987

56. 1-hexadec-7-enoyl-sn-glycerol 3-phosphate O-acyltransferase (n-C16:1) (AGPAT161), EC 2.3.1.51
   1-hexadec-9-enoyl-sn-glycerol 3-phosphate + cis-hexadec-9-enoyl-[acyl-carrier protein] (n-C16:1) → acyl carrier protein + 1,2-dihexadec-9-enoyl-sn-glycerol 3-phosphate  (cytoplasm)
   Genes: Lachnobacterium_bovis_AE2004__.RAST.CDS.2191 or Lachnobacterium_bovis_AE2004__.RAST.CDS.465

57. CDP-diacylglycerol synthetase (n-C16:1) (DASYN161), EC 2.7.7.41
   CTP + H+ + 1,2-dihexadec-9-enoyl-sn-glycerol 3-phosphate → CDP-1,2-dihexadec-9-enoylglycerol + Diphosphate  (cytoplasm)
   Genes: Lachnobacterium_bovis_AE2004__.RAST.CDS.2091

58. Phosphatidylglycerol synthase (n-C16:1) (PGSA161), EC 2.7.8.5
   CDP-1,2-dihexadec-9-enoylglycerol + Glycerol 3-phosphate → CMP + H+ + Phosphatidylglycerophosphate (dihexadec-9-enoyl, n-C16:1)  (cytoplasm)
   Genes: Lachnobacterium_bovis_AE2004__.RAST.CDS.2164

59. phosphatidylglycerol phosphate phosphatase (n-C16:1) (PGPP161), EC 3.1.3.27
   H2O + Phosphatidylglycerophosphate (dihexadec-9-enoyl, n-C16:1) → Phosphatidylglycerol (dihexadec-9-enoyl, n-C16:1) + phosphate  (cytoplasm)
   Genes: Lachnobacterium_bovis_AE2004__.RAST.CDS.1494

60. Phosphatidylserine syntase (n-C16:1) (PSSA161), EC 2.7.8.8
   CDP-1,2-dihexadec-9-enoylglycerol + L-serine → CMP + H+ + phosphatidylserine (dihexadec-9-enoyl, n-C16:1)  (cytoplasm)
   Genes: Lachnobacterium_bovis_AE2004__.RAST.CDS.831

61. Phosphatidylserine decarboxylase (n-C16:1) (PSD161), EC 4.1.1.65
   H+ + phosphatidylserine (dihexadec-9-enoyl, n-C16:1) → CO2 + phosphatidylethanolamine (dihexadec-9enoyl, n-C16:1)  (cytoplasm)
   Genes: Lachnobacterium_bovis_AE2004__.RAST.CDS.832

62. Lysophospholipase L1 (2-acylglycerophosphotidate, n-C16:1) (LPLIPAL1A161), EC 3.1.1.5
   1-hexadec-9-enoyl-sn-glycerol 3-phosphate + H2O → Glycerol 3-phosphate + H+ + Hexadecenoate (n-C16:1)  (cytoplasm)
   Genes: Lachnobacterium_bovis_AE2004__.RAST.CDS.1575

63. glycerol-3-phosphate acyltransferase (C18:0) (G3PAT180), EC 2.3.1.15
   Glycerol 3-phosphate + Octadecanoyl-ACP (n-C18:0ACP) → 1-octadecanoyl-sn-glycerol 3-phosphate + acyl carrier protein  (cytoplasm)
   Genes: Lachnobacterium_bovis_AE2004__.RAST.CDS.1987 and Lachnobacterium_bovis_AE2004__.RAST.CDS.1964

64. stearoyl-1-acylglycerol-3-phosphate O-acyltransferase (ACOAAGPAT180), EC 2.3.1.51
   1-octadecanoyl-sn-glycerol 3-phosphate + Stearoyl-CoA (n-C18:0CoA) → CoA + 1,2-dioctadecanoyl-sn-glycerol 3-phosphate  (cytoplasm)
   Genes: Lachnobacterium_bovis_AE2004__.RAST.CDS.2191 or Lachnobacterium_bovis_AE2004__.RAST.CDS.465

65. CDP-diacylglycerol synthetase (n-C18:0) (DASYN180), EC 2.7.7.41
   CTP + H+ + 1,2-dioctadecanoyl-sn-glycerol 3-phosphate → CDP-1,2-dioctadecanoylglycerol + Diphosphate  (cytoplasm)
   Genes: Lachnobacterium_bovis_AE2004__.RAST.CDS.2091

66. Phosphatidylglycerol synthase (n-C18:0) (PGSA180), EC 2.7.8.5
   CDP-1,2-dioctadecanoylglycerol + Glycerol 3-phosphate → CMP + H+ + Phosphatidylglycerophosphate (dioctadecanoyl, n-C18:0)  (cytoplasm)
   Genes: Lachnobacterium_bovis_AE2004__.RAST.CDS.2164

67. phosphatidylglycerol phosphate phosphatase (n-C18:0) (PGPP180), EC 3.1.3.27
   H2O + Phosphatidylglycerophosphate (dioctadecanoyl, n-C18:0) → Phosphatidylglycerol (dioctadecanoyl, n-C18:0) + phosphate  (cytoplasm)
   Genes: Lachnobacterium_bovis_AE2004__.RAST.CDS.1494

68. Phosphatidylserine syntase (n-C18:0) (PSSA180), EC 2.7.8.8
   CDP-1,2-dioctadecanoylglycerol + L-serine → CMP + H+ + phosphatidylserine (dioctadecanoyl, n-C18:0)  (cytoplasm)
   Genes: Lachnobacterium_bovis_AE2004__.RAST.CDS.831

69. Phosphatidylserine decarboxylase (n-C18:0) (PSD180), EC 4.1.1.65
   H+ + phosphatidylserine (dioctadecanoyl, n-C18:0) → CO2 + phosphatidylethanolamine (dioctadecanoyl, n-C18:0)  (cytoplasm)
   Genes: Lachnobacterium_bovis_AE2004__.RAST.CDS.832

70. 1-octadecanoyl-sn-glycerol 3-phosphate O-acyltransferase (n-C18:0) (AGPAT180), EC 2.3.1.51
   1-octadecanoyl-sn-glycerol 3-phosphate + Octadecanoyl-ACP (n-C18:0ACP) → acyl carrier protein + 1,2-dioctadecanoyl-sn-glycerol 3-phosphate  (cytoplasm)
   Genes: Lachnobacterium_bovis_AE2004__.RAST.CDS.465 or Lachnobacterium_bovis_AE2004__.RAST.CDS.2191

71. Lysophospholipase L1 (2-acylglycerophosphotidate, n-C18:0) (LPLIPAL1A180), EC 3.1.1.5
   1-octadecanoyl-sn-glycerol 3-phosphate + H2O → Glycerol 3-phosphate + H+ + octadecanoate (n-C18:0)  (cytoplasm)
   Genes: Lachnobacterium_bovis_AE2004__.RAST.CDS.1575

72. glycerol-3-phosphate acyltransferase (C18:1) (G3PAT181), EC 2.3.1.15
   Glycerol 3-phosphate + cis-octadec-11-enoyl-[acyl-carrier protein] (n-C18:1) → 1-octadec-11-enoyl-sn-glycerol 3-phosphate + acyl carrier protein  (cytoplasm)
   Genes: Lachnobacterium_bovis_AE2004__.RAST.CDS.1987 and Lachnobacterium_bovis_AE2004__.RAST.CDS.1964

73. 1-octadec-7-enoyl-sn-glycerol 3-phosphate O-acyltransferase (n-C18:1) (AGPAT181), EC 2.3.1.51
   1-octadec-11-enoyl-sn-glycerol 3-phosphate + cis-octadec-11-enoyl-[acyl-carrier protein] (n-C18:1) → acyl carrier protein + 1,2-dioctadec-11-enoyl-sn-glycerol 3-phosphate  (cytoplasm)
   Genes: Lachnobacterium_bovis_AE2004__.RAST.CDS.2191 or Lachnobacterium_bovis_AE2004__.RAST.CDS.465

74. CDP-diacylglycerol synthetase (n-C18:1) (DASYN181), EC 2.7.7.41
   CTP + H+ + 1,2-dioctadec-11-enoyl-sn-glycerol 3-phosphate → CDP-1,2-dioctadec-11-enoylglycerol + Diphosphate  (cytoplasm)
   Genes: Lachnobacterium_bovis_AE2004__.RAST.CDS.2091

75. Phosphatidylglycerol synthase (n-C18:1) (PGSA181), EC 2.7.8.5
   CDP-1,2-dioctadec-11-enoylglycerol + Glycerol 3-phosphate → CMP + H+ + Phosphatidylglycerophosphate (dioctadec-11-enoyl, n-C18:1)  (cytoplasm)
   Genes: Lachnobacterium_bovis_AE2004__.RAST.CDS.2164

76. phosphatidylglycerol phosphate phosphatase (n-C18:1) (PGPP181), EC 3.1.3.27
   H2O + Phosphatidylglycerophosphate (dioctadec-11-enoyl, n-C18:1) → Phosphatidylglycerol (dioctadec-11-enoyl, n-C18:1) + phosphate  (cytoplasm)
   Genes: Lachnobacterium_bovis_AE2004__.RAST.CDS.1494

77. Phosphatidylserine syntase (n-C18:1) (PSSA181), EC 2.7.8.8
   CDP-1,2-dioctadec-11-enoylglycerol + L-serine → CMP + H+ + phosphatidylserine (dioctadec-11-enoyl, n-C18:1)  (cytoplasm)
   Genes: Lachnobacterium_bovis_AE2004__.RAST.CDS.831

78. Phosphatidylserine decarboxylase (n-C18:1) (PSD181), EC 4.1.1.65
   H+ + phosphatidylserine (dioctadec-11-enoyl, n-C18:1) → CO2 + phosphatidylethanolamine (dioctadec-11-enoyl, n-C18:1)  (cytoplasm)
   Genes: Lachnobacterium_bovis_AE2004__.RAST.CDS.832

79. Lysophospholipase L1 (2-acylglycerophosphotidate, n-C18:1) (LPLIPAL1A181), EC 3.1.1.5
   1-octadec-11-enoyl-sn-glycerol 3-phosphate + H2O → Glycerol 3-phosphate + H+ + octadecenoate (n-C18:1)  (cytoplasm)
   Genes: Lachnobacterium_bovis_AE2004__.RAST.CDS.1575

80. anteisopentadecanoyl-glycerol-3-phosphate O-acyltransferase (G3PATAI15), EC 2.3.1.15
   fa4coa,Anteiso-C15:0 CoA Anteisopentadecanoyl-CoA + Glycerol 3-phosphate + H+ → 1-anteisopentadecanoyl-sn-glycerol 3-phosphate (12-methyl-tetradecanoyl, anteiso-C15) + CoA  (cytoplasm)
   Genes: Lachnobacterium_bovis_AE2004__.RAST.CDS.1964 and Lachnobacterium_bovis_AE2004__.RAST.CDS.1987

81. anteisopentadecanoyl-1-acylglycerol-3-phosphate O-acyltransferase (ACOAAGPATAI15), EC 2.3.1.51
   1-anteisopentadecanoyl-sn-glycerol 3-phosphate (12-methyl-tetradecanoyl, anteiso-C15) + fa4coa,Anteiso-C15:0 CoA Anteisopentadecanoyl-CoA → CoA + H+ + 1,2-dianteisopentadecanoyl-sn-glycerol 3-phosphate (12-methyl-tetradecanoyl, anteiso-C15)  (cytoplasm)
   Genes: Lachnobacterium_bovis_AE2004__.RAST.CDS.465 or Lachnobacterium_bovis_AE2004__.RAST.CDS.2191

82. anteisopentadecanoyl-phosphatidate cytidylyltransferase (DASYNAI15), EC 2.7.7.41
   CTP + H+ + 1,2-dianteisopentadecanoyl-sn-glycerol 3-phosphate (12-methyl-tetradecanoyl, anteiso-C15) → CDP-1,2-dianteisopentadecanoylglycerol (12-methyl-tetradecanoyl, anteiso-C15) + Diphosphate  (cytoplasm)
   Genes: Lachnobacterium_bovis_AE2004__.RAST.CDS.2091

83. anteisopentadecanoyl-CDPdiacylglycerolsn-glycerol-3-phosphate 3-phosphatidyltransferase (PGSAAI15), EC 2.7.8.5
   CDP-1,2-dianteisopentadecanoylglycerol (12-methyl-tetradecanoyl, anteiso-C15) + Glycerol 3-phosphate → CMP + H+ + Phosphatidylglycerophosphate (12-methyl-tetradecanoyl, anteiso-C15)  (cytoplasm)
   Genes: Lachnobacterium_bovis_AE2004__.RAST.CDS.2164

84. anteisopentadecanoyl-Phosphatidylglycerophosphate phosphohydrolase (PGPPAI15), EC 3.1.3.27
   H2O + Phosphatidylglycerophosphate (12-methyl-tetradecanoyl, anteiso-C15) → Phosphatidylglycerol (12-methyl-tetradecanoyl, anteiso-C15) + phosphate  (cytoplasm)
   Genes: Lachnobacterium_bovis_AE2004__.RAST.CDS.1494